Cell division > plastid division > thylakoid organisation > thylakoid biogenesis factor (ANU10)
Spirodela polyrhiza, MapMan bin assignment (MapMan store resource 545)

Identifier: 13.5.3.7
Parent bin: Cell division > plastid division > thylakoid organisation

Genes assigned to this bin (1):
- spipo26g0022700
